AGORA2 Paeniclostridium sordellii R28058: Lysine metabolism
Organism: Paeniclostridium sordellii R28058
5 reactions and 6 genes.
Reactions are grouped by the subsystem they have in other AGORA2 strains.

1. N-acetyl-L,L-diaminopimelate deacetylase, EC 3.5.1.47
   H2O + N6-Acetyl-LL-2,6-diaminoheptanedioate ⇌ LL-2,6-Diaminoheptanedioate + Acetate  (cytoplasm)
   Genes: Paeniclostridium_sordellii_R28058__.RAST.CDS.466 or Paeniclostridium_sordellii_R28058__.RAST.CDS.1427 or Paeniclostridium_sordellii_R28058__.RAST.CDS.2902

2. diaminopimelate epimerase, EC 5.1.1.7
   LL-2,6-Diaminoheptanedioate ⇌ meso-2,6-Diaminoheptanedioate  (cytoplasm)
   Genes: Paeniclostridium_sordellii_R28058__.RAST.CDS.2673

3. L-2-Amino-6-oxopimelate conversion to 2,3,4,5-Tetrahydrodipicolinate (spontaneous)
   L-2-Amino-6-oxopimelate → H2O + H+ + 2,3,4,5-Tetrahydrodipicolinate  (cytoplasm)

4. Lysine 2,3-aminomutase (EC 5.4.3.2)
   L-lysine ⇌ (3S)-3,6-Diaminohexanoate  (cytoplasm)
   Genes: Paeniclostridium_sordellii_R28058__.RAST.CDS.2127

5. lysine decarboxylase, EC 4.1.1.18
   H+ + L-lysine → 1,5-Diaminopentane + CO2  (cytoplasm)
   Genes: Paeniclostridium_sordellii_R28058__.RAST.CDS.432

Genes: Paeniclostridium_sordellii_R28058__.RAST.CDS.466, Paeniclostridium_sordellii_R28058__.RAST.CDS.1427, Paeniclostridium_sordellii_R28058__.RAST.CDS.2902, Paeniclostridium_sordellii_R28058__.RAST.CDS.2673, Paeniclostridium_sordellii_R28058__.RAST.CDS.2127, Paeniclostridium_sordellii_R28058__.RAST.CDS.432